# Cell wall organisation > callose

Organism: Solanum lycopersicum
Source: MapMan bin assignment (PLAZA 5.0)

Cell wall organisation > callose > callose synthase (9):
LOC101249782, LOC101249601, LOC101249281, LOC101254331, Solyc07g053980.3, LOC101258056, Solyc07g061920.4, Solyc01g006350.4, LOC101263837

Cell wall organisation > callose > regulatory beta-1,3 glucanase (pdBG) (1):
LOC101267699

Cell wall organisation > callose > regulatory beta-1,3 glucanase (BG_ppap) (2):
LOC101249056, LOC101260664

Identifier: 21.7
Parent bin: Cell wall organisation
Child terms with annotated genes: Cell wall organisation > callose > callose synthase (9); Cell wall organisation > callose > regulatory beta-1,3 glucanase (pdBG) (1); Cell wall organisation > callose > regulatory beta-1,3 glucanase (BG_ppap) (2)
